419474.10 (emmamglass/ProbioticsAndWomensHealth): Phenylalanine metabolism
Organism: Brucella haematophila
25 reactions and 62 genes.
The model file names no subsystems; reactions are grouped by the subsystem or pathway that their identifiers have in BiGG, VMH, KEGG or MetaCyc, so a group may be only a fragment of its pathway.
Gene identifiers with a prefix, such as pmad:BAY61_27645, appear to be sequence matches in KEGG and can belong to other species.

1. 3-oxo-5,6-dehydrosuberyl-CoA thiolase (rxn38535_c), EC 2.3.1.16
   (5Z)-7-carboxy-3-oxohept-5-enoyl-CoA + CoA <-> 5-Carboxy-2-pentenoyl-CoA + Acetyl-CoA  (cytosol)
   Genes: pmad:BAY61_27645 or keb:GXN75_03350 or aalg:AREALGSMS7_02917 or tth:TT_C1697 or bpp:BPI_II562

2. Acetaldehyde Dehydrogenase (Acetylating) (rxn32711_c), EC 1.2.1.10
   NAD + CoA + Acetaldehyde <-> NADH + Acetyl-CoA + H+  (cytosol)
   Genes: msl:Msil_1478

3. 2,3-Dehydroadipyl-Coa Hydratase (rxn37816_c), EC 4.2.1.17
   (3S)-3-Hydroxyadipyl-CoA <-> H2O + 5-Carboxy-2-pentenoyl-CoA  (cytosol)
   Genes: amyb:BKN51_03570 or ppan:ESD82_07130 or dex:HWD60_13890 or oan:Oant_4031 or oan:Oant_2535 or oan:Oant_0715 or ead:OV14_a1553 or tpro:Ga0080559_TMP4181

4. 2-(1,2-Epoxy-1,2-Dihydrophenyl)Acetyl-Coa Isomerase (rxn16678_c), EC 5.3.3.18
   2-Oxepin-2(3H)-ylideneacetyl-CoA -> 2-(1,2-Epoxy-1,2-dihydrophenyl)acetyl-CoA  (cytosol)
   Genes: pmad:BAY61_27645 or keb:GXN75_03350 or aalg:AREALGSMS7_02917 or tth:TT_C1697 or bpp:BPI_II562

5. N-Benzoylglycine amidohydrolase (rxn01037_c), EC 3.5.1.32
   Hippurate + H2O <-> Glycine + Benzoate  (cytosol)
   Genes: ccup:BKK81_15095 or plul:FOB45_25660 or ppul:RO07_09045 or pht:BLM14_26100

6. Phenylpropanoate:NAD+ delta2-oxidoreductase (rxn01610_c), EC 1.3.1.31
   (E)-Cinnamate + NADH + H+ <-> Phenylpropanoate + NAD  (cytosol)
   Genes: cbk:CLL_A1978

7. 3-phenylpropanoate,NADH:oxygen oxidoreductase (2,3-hydroxylating) (rxn04597_c), EC 1.14.12.19
   NADH + O2 + H+ + Phenylpropanoate -> cis-3-(3-carboxyethyl)-3,5-cyclohexadiene-1,2-diol + NAD  (cytosol)
   Genes: ops:A8A54_14810

8. 2-hydroxy-6-ketononotrienedioate hydrolase (rxn04604_c), EC 3.7.1.-, 3.7.1.14
   2-Hydroxy-6-ketononatrienedioate + H2O -> Oxopent-4-enoate + H+ + Fumarate  (cytosol)
   Genes: sky:D0C37_31240 or scx:AS200_03880

9. 2-Hydroxy-6-Oxonona-2,4-Diene-1,9-Dioate Succinylhydrolase (rxn01895_c), EC 3.7.1.-, 3.7.1.14
   2-Hydroxy-6-oxonona-2,4-diene-1,9-dioate + H2O -> Succinate + H+ + Oxopent-4-enoate  (cytosol)
   Genes: sky:D0C37_31240 or scx:AS200_03880

10. trans-Cinnamate,NADH:oxygen oxidoreductase (2,3-hydroxylating) (rxn04598_c), EC 1.14.12.19
   NADH + O2 + H+ + (E)-Cinnamate -> cis-3-(3-Carboxyethenyl)-3,5-cyclohexadiene-1,2-diol + NAD  (cytosol)
   Genes: ops:A8A54_14810

11. 3-Hydroxyadipyl-Coa Dehydrogenase (rxn37809_c), EC 1.1.1.157, 1.1.1.35
   NAD + (3S)-3-Hydroxyadipyl-CoA <-> NADH + H+ + 3-Oxoadipyl-CoA  (cytosol)
   Genes: brj:BKD03_11935 or oan:Oant_4031

12. Caffeoyl-CoA O-methyltransferase (rxn33688_c), EC 2.1.1.104
   Caffeoyl-CoA + S-Adenosyl-L-methionine <-> Feruloyl-CoA + S-Adenosyl-homocysteine + H+  (cytosol)
   Genes: kit:CFP65_2063

13. Aminephen-Rxn.P (rxn19157_c), EC 1.4.3.21, 1.4.3.4, 1.4.3.6
   Phenethylamine + H2O + O2 -> NH3 + H2O2 + alpha-Tolualdehyde  (cytosol)
   Genes: exm:U719_08310 or sme:SM_b21110

14. Aldehyde Dehydrogenase (Phenylacetaldehyde, Nad) (rxn29989_c), EC 1.2.1.39, 1.2.1.5
   alpha-Tolualdehyde + H2O + NAD <-> NADH + H+ + PACT  (cytosol)
   Genes: pses:PSCI_3394

15. 2-phenylacetamide amidohydrolase (rxn32389_c), EC 3.5.1.4
   2-Phenylacetamide + H2O + H+ <-> PACT + NH3  (cytosol)
   Genes: och:CES85_3506 or lagg:B0E33_10030 or mvq:MYVA_1393 or vei:Veis_0353 or oan:Oant_4246 or oan:Oant_3309

16. Phenylacetate-Coa Ligase (rxn30045_c), EC 6.2.1.30
   ATP + CoA + PACT -> Phenylacetyl-CoA + PPi + AMP + 2 H+  (cytosol)
   Genes: dwd:DSCW_47150 or dba:Dbac_1405 or dov:DSCO28_35770 or dalk:DSCA_28400

17. R09840 (rxn16681_c), EC 3.1.2.-
   H2O + Phenylacetyl-CoA -> 2-phenylacetate + CoA + H+  (cytosol)
   Genes: mew:MSWAN_0888 or tab:CIG75_04880

18. Phenylacetyl-Coa:Oxygen Oxidoreductase (1,2-Epoxidizing) (rxn16679_c), EC 1.14.13.149
   NADPH + O2 + H+ + Phenylacetyl-CoA -> H2O + NADP + 2-(1,2-Epoxy-1,2-dihydrophenyl)acetyl-CoA  (cytosol)
   Genes: marm:YQ22_08480 or keb:GXN75_05585

19. phenylacetyl-CoA:quinone oxidoreductase (rxn04999_c), EC 1.17.5.1
   H2O + 2 Chinone + Phenylacetyl-CoA <-> Phenylglyoxylyl-CoA + 2 Quinol  (cytosol)
   Genes: eba:ebA5392

20. phenylglyoxylyl-CoA hydrolase (rxn05047_c), EC 3.1.2.25
   H2O + Phenylglyoxylyl-CoA -> CoA + H+ + Benzoylformate  (cytosol)
   Genes: eba:ebA5392

21. 4-Hydroxy-2-Oxopentanoate Pyruvate-Lyase (Acetaldehyde-Forming) (rxn00540_c), EC 4.1.3.39
   Pyruvate + Acetaldehyde <-> 4-Hydroxy-2-oxovalerate  (cytosol)
   Genes: xau:Xaut_0938

22. Phenylpyruvate Dioxygenase (rxn38314_c), EC 1.13.11.27
   Phenylpyruvate + O2 -> 2-Hydroxyphenylacetate + CO2  (cytosol)
   Genes: leb:G7066_01920 or hcs:FF32_04700 or oan:Oant_4428 or satk:SA2016_3942 or eta:ETA_15010

23. Phenylalanine Transaminase (rxn38254_c), EC 2.6.1.1, 2.6.1.5, 2.6.1.57
   L-Glutamate + Phenylpyruvate <-> 2-Oxoglutarate + L-Phenylalanine  (cytosol)
   Genes: kcr:Kcr_1206 or oan:Oant_2648 or och:CES85_1715 or oan:Oant_0993 or ngl:RG1141_CH33320 or oan:Oant_3575 or neo:CYG48_19230 or aum:AURMO_01478 or pmut:DPM13_18890 or och:CES85_3617 or six:BSY16_4937

24. D-Phenylalanine:2-oxoglutarate aminotransferase (rxn01156_c), EC 2.6.1.21
   D-Phenylalanine + 2-Oxoglutarate <-> Phenylpyruvate + D-Glutamate  (cytosol)
   Genes: oan:Oant_3562 or oan:Oant_1427

25. L-Phenylalanine:Oxygen Oxidoreductase (Decarboxylating) (rxn32630_c), EC 1.11.1.21, 1.11.1.7, 1.13.12.9
   O2 + L-Phenylalanine -> H2O + CO2 + 2-Phenylacetamide  (cytosol)
   Genes: ead:OV14_b0543